Acetyl-CoA biosynthesis in Cognatiyoonia sediminum

Class: Metabolic intermediate biosynthesis. Proteins placed by automatic annotation (unreviewed entries).

Sub-pathway: acetyl-CoA from acetate
Step 1 of 2: acetate kinase (EC 2.7.2.1). Genes: ackA (SAMN05444003_1739, A0A1M5PMU5)
  acetate + ATP = acetyl phosphate + ADP [RHEA:11352]
